EMBL GEMs Filomicrobium insigne CGMCC 1 6497: Carbohydrates and related molecules
Organism: Filomicrobium insigne CGMCC 1 6497
4 reactions and 2 genes.
The model file names no subsystems; reactions are grouped by the subsystem or pathway that their identifiers have in BiGG, VMH, KEGG or MetaCyc, so a group may be only a fragment of its pathway.

1. Glyoxalate carboligase (GLXCBL), EC 4.1.1.47
   2 Glyoxylate + H+ → CO2 + 2 Hydroxy 3 oxopropanoate  (cytosol)

2. 2 hydroxy 3 oxopropionate reductase  NAD (HOXPRx), EC 1.1.1, 1.1.1.60
   (R)-Glycerate + NAD+ ⇌ H+ + NADH + 2 Hydroxy 3 oxopropanoate  (cytosol)
   Genes: WP_046478443.1

3. Methyl cis aconitase (MCA)
   2-Methylcitrate ⇌ Methylisocitrate  (cytosol)

4. Tartrate decarboxylase (TARTDC), EC 4.1.1.73
   H+ + L-tartrate → CO2 + (R)-Glycerate  (cytosol)
   Genes: WP_046478322.1